Pathway: ABC transporters - Actinomycetospora sp. NBC_00405
KEGG pathway acty02010
Organism: Actinomycetospora sp. NBC_00405 (Prokaryotes > Bacteria > Actinomycetota > Actinomycetospora)
Derived from the reference map by orthology, which does not show that the pathway is active here.
Class: Environmental Information Processing > Membrane transport

The ATP-binding cassette (ABC) transporters form one of the largest known protein families, and are widespread in bacteria, archaea, and eukaryotes. They couple ATP hydrolysis to active transport of a wide variety of substrates such as ions, sugars, lipids, sterols, peptides, proteins, and drugs. The structure of a prokaryotic ABC transporter usually consists of three components; typically two integral membrane proteins each having six transmembrane segments, two peripheral proteins that bind and hydrolyze ATP, and a periplasmic (or lipoprotein) substrate-binding protein. Many of the genes for the three components form operons as in fact observed in many bacterial and archaeal genomes. On the other hand, in a typical eukaryotic ABC transporter, the membrane spanning protein and the ATP-binding protein are fused, forming a multi-domain protein with the membrane-spanning domain (MSD) and the nucleotide-binding domain (NBD).

## Interactions and regulation (reference wiring, genes placed by orthology)
- Orthophosphate is linked to the complex of pstB + pstA + pstC + pstS (relation type not given).
- Lipopolysaccharide is linked to OG774_19250 [wzt] (relation type not given).
- Oleandomycin is linked to OG774_27550 [oleC5] (relation type not given).
- Molybdate is linked to the complex of OG774_15195 [modC] + modA (relation type not given).
- L-Glutamate is linked to OG774_09905 [gluA] (relation type not given).
- Maltose/Maltodextrin is linked to ugpC (relation type not given).
- Betaine/Choline/L-Proline is linked to the complex of OG774_12520 [opuA]/OG774_19950 [opuA] + OG774_19960 [opuC] (relation type not given).
- Galactose oligosaccharide/Cyclomaltodextrin/Maltodextrin is linked to ugpC (relation type not given).
- L-Valine/L-Leucine/L-Isoleucine is linked to OG774_06680 [livK] (relation type not given).
- Melibiose/Raffinose/Isomaltotriose is linked to ugpC (relation type not given).
- Mannitol/D-Sorbitol is linked to ugpC (relation type not given).
- Sucrose/Maltose/alpha,alpha-Trehalose is linked to ugpC (relation type not given).
- Cellobiose is linked to ugpC (relation type not given).
- alpha-1,5-L-Arabinobiose/alpha-1,5-L-Arabinotriose/alpha-1,5-L-Arabinotetraose is linked to ugpC (relation type not given).
- Chitobiose is linked to ugpC (relation type not given).
- Phospholipid is linked to OG774_24540 [mlaD] (relation type not given).
- Coelichelin/Fe-enterobactin is linked to the complex of OG774_11465 [fagD] + OG774_11780 [fepC] + OG774_11785 [fepG] (relation type not given).
- D-Glucose/D-Mannose is linked to ugpC (relation type not given).
- Cobalt ion is linked to the complex of cbiQ + OG774_16955 [cbiO] (relation type not given).
- Nickel is linked to the complex of cbiQ + OG774_16955 [cbiO] (relation type not given).

## Genes
- OG774_06680: branched-chain amino acid ABC transporter substrate-binding protein [K01999]
- OG774_16955: energy-coupling factor ABC transporter ATP-binding protein [K02006]
- cbiQ (OG774_16950): cobalt/nickel transport system permease protein [K02008]
- OG774_15195: ATP-binding cassette domain-containing protein [K02017; EC 7.3.2.5]
- modA (OG774_15205): molybdate transport system substrate-binding protein [K02020]
- pstB (OG774_22360): phosphate ABC transporter ATP-binding protein PstB [K02036; EC 7.3.2.1]
- pstC (OG774_22350): phosphate transport system permease protein [K02037]
- pstA (OG774_22355): phosphate transport system permease protein [K02038]
- pstS (OG774_22345): phosphate transport system substrate-binding protein [K02040]
- OG774_24540: MCE family protein [K02067]
- OG774_19960: glycine betaine ABC transporter substrate-binding protein [K05845]
- OG774_12520: ATP-binding cassette domain-containing protein [K05847; EC 7.6.2.9]
- OG774_19950: ATP-binding cassette domain-containing protein [K05847; EC 7.6.2.9]
- OG774_19250: ABC transporter ATP-binding protein [K09691; EC 7.5.2.14]
- ftsX (OG774_27695): cell division transport system permease protein [K09811]
- ftsE (OG774_27690): cell division transport system ATP-binding protein [K09812]
- OG774_09905: amino acid ABC transporter ATP-binding protein [K10008; EC 7.4.2.1]
- ugpC (OG774_17460): multiple sugar transport system ATP-binding protein [K10112; EC 7.5.2.-]
- ugpC (OG774_21025): multiple sugar transport system ATP-binding protein [K10112; EC 7.5.2.-]
- cydC (OG774_11650): ATP-binding cassette, subfamily C, bacterial CydCD [K16014]
- OG774_27550: ABC transporter permease [K18233]
- OG774_11785: iron chelate uptake ABC transporter family permease subunit [K23187]
- OG774_11780: ABC transporter ATP-binding protein [K23188; EC 7.2.2.17, 7.2.2.-]
- OG774_11465: ABC transporter substrate-binding protein [K25286]
